Siroheme biosynthesis in Moesziomyces antarcticus

Class: Porphyrin-containing compound metabolism. Proteins placed by automatic annotation (unreviewed entries).

Sub-pathway: sirohydrochlorin from precorrin-2
Step 1 of 1: precorrin-2 dehydrogenase (EC 1.3.1.76). Genes: PSANT_00424 (A0A5C3FGW2)
  precorrin-2 + NAD(+) = sirohydrochlorin + NADH + 2 H(+) [RHEA:15613]
